A KEGG organism pathway
Organism: Erwinia pyrifoliae DSM 12163 (Prokaryotes > Bacteria > Enterobacteria > Erwinia)
Genes are placed on KEGG's reference pathway by orthology. The organism may not use every step.

## Reaction sequence 1
1) Pimeloyl-[acyl-carrier protein] => 8-Amino-7-oxononanoate. Pimeloyl-[acyl-carrier protein] + L-Alanine <=> 8-Amino-7-oxononanoate + Acyl-carrier protein + CO2 (R10124, EC 2.3.1.47). Catalysed by 8-amino-7-oxononanoate synthase: bioF (EPYR_02596).
2) New starting compound: Pimeloyl-CoA => 8-Amino-7-oxononanoate. Pimeloyl-CoA + L-Alanine <=> 8-Amino-7-oxononanoate + CoA + CO2 (R03210, EC 2.3.1.47). Catalysed by 8-amino-7-oxononanoate synthase: bioF.
3) 8-Amino-7-oxononanoate => 7,8-Diaminononanoate. S-Adenosyl-L-methionine + 8-Amino-7-oxononanoate <=> S-Adenosyl-4-methylthio-2-oxobutanoate + 7,8-Diaminononanoate (R03231, EC 2.6.1.62). Catalysed by adenosylmethionine---8-amino-7-oxononanoate aminotransferase: bioA (EPYR_02598).
4) 7,8-Diaminononanoate => Dethiobiotin. ATP + 7,8-Diaminononanoate + CO2 <=> ADP + Orthophosphate + Dethiobiotin (R03182, EC 6.3.3.3). Catalysed by dethiobiotin synthetase: ynfK (EPYR_01990), bioD (EPYR_02594).
5) Dethiobiotin => Biotin. Dethiobiotin + Sulfur donor + 2 S-Adenosyl-L-methionine + 2 e- + 2 H+ <=> Biotin + 2 L-Methionine + 2 5'-Deoxyadenosine (R01078, EC 2.8.1.6). Catalysed by biotin synthase: bioB (EPYR_02597).

## Reaction sequence 2 (genes listed for only part of it)
1) Malonyl-[acyl-carrier protein] => Malonyl-[acp] methyl ester. S-Adenosyl-L-methionine + Malonyl-[acyl-carrier protein] <=> S-Adenosyl-L-homocysteine + Malonyl-[acp] methyl ester (R09543, EC 2.1.1.197). Catalysed by malonyl-CoA O-methyltransferase: bioC (EPYR_02595).
2) Malonyl-[acp] methyl ester => 3-Ketoglutaryl-[acp] methyl ester. Malonyl-[acp] methyl ester + Malonyl-[acyl-carrier protein] <=> 3-Ketoglutaryl-[acp] methyl ester + CO2 + Acyl-carrier protein (R10115, EC 2.3.1.179, 2.3.1.41). Catalysed by 3-oxoacyl-[acyl-carrier-protein] synthase I: fabB (EPYR_01292); 3-oxoacyl-[acyl-carrier-protein] synthase II: fabF (EPYR_02310).
3) 3-Ketoglutaryl-[acp] methyl ester => 3-Hydroxyglutaryl-[acp] methyl ester. 3-Ketoglutaryl-[acp] methyl ester + NADPH + H+ <=> 3-Hydroxyglutaryl-[acp] methyl ester + NADP+ (R10116, EC 1.1.1.100). Catalysed by 3-oxoacyl-[acyl-carrier protein] reductase: fabG (EPYR_02312).
4) 3-Hydroxyglutaryl-[acp] methyl ester => Enoylglutaryl-[acp] methyl ester. 3-Hydroxyglutaryl-[acp] methyl ester <=> Enoylglutaryl-[acp] methyl ester + H2O (R10117, EC 4.2.1.59). Catalysed by 3-hydroxyacyl-[acyl-carrier-protein] dehydratase: fabZ (EPYR_00929).
5) Enoylglutaryl-[acp] methyl ester => Glutaryl-[acp] methyl ester. Reaction R10118. No gene is listed for this step.
6) Glutaryl-[acp] methyl ester => 3-Ketopimeloyl-[acp] methyl ester. Glutaryl-[acp] methyl ester + Malonyl-[acyl-carrier protein] <=> 3-Ketopimeloyl-[acp] methyl ester + CO2 + Acyl-carrier protein (R10119, EC 2.3.1.179, 2.3.1.41). Catalysed by 3-oxoacyl-[acyl-carrier-protein] synthase I: fabB; 3-oxoacyl-[acyl-carrier-protein] synthase II: fabF.
7) 3-Ketopimeloyl-[acp] methyl ester => 3-Hydroxypimeloyl-[acp] methyl ester. 3-Ketopimeloyl-[acp] methyl ester + NADPH + H+ <=> 3-Hydroxypimeloyl-[acp] methyl ester + NADP+ (R10120, EC 1.1.1.100). Catalysed by 3-oxoacyl-[acyl-carrier protein] reductase: fabG.
8) 3-Hydroxypimeloyl-[acp] methyl ester => Enoylpimeloyl-[acp] methyl ester. 3-Hydroxypimeloyl-[acp] methyl ester <=> Enoylpimeloyl-[acp] methyl ester + H2O (R10121, EC 4.2.1.59). Catalysed by 3-hydroxyacyl-[acyl-carrier-protein] dehydratase: fabZ.
9) Enoylpimeloyl-[acp] methyl ester => Pimeloyl-[acyl-carrier protein] methyl ester. Reaction R10122. No gene is listed for this step.
10) Pimeloyl-[acyl-carrier protein] methyl ester => Pimeloyl-[acyl-carrier protein]. Pimeloyl-[acyl-carrier protein] methyl ester + H2O <=> Pimeloyl-[acyl-carrier protein] + Methanol (R09725, EC 3.1.1.85). Catalysed by pimeloyl-[acyl-carrier protein] methyl ester esterase: bioH (EPYR_03696).

## Further reactions
* 8-Amino-7-(carboxyamino)nonanoate => Dethiobiotin. 8-Amino-7-(carboxyamino)nonanoate + ATP <=> Dethiobiotin + ADP + Orthophosphate (R12934, EC 6.3.3.3). Catalysed by dethiobiotin synthetase: ynfK, bioD.
* Biotin => Biotinyl-5'-AMP. ATP + Biotin <=> Diphosphate + Biotinyl-5'-AMP (R01074, EC 6.3.4.15). Catalysed by BirA family transcriptional regulator, biotin operon repressor / biotin---[acetyl-CoA-carboxylase] ligase: birA (EPYR_00249).
* Biotinyl-5'-AMP => Holo-[carboxylase]. Biotinyl-5'-AMP + Apo-[carboxylase] <=> AMP + Holo-[carboxylase] (R05145, EC 6.3.4.15). Catalysed by BirA family transcriptional regulator, biotin operon repressor / biotin---[acetyl-CoA-carboxylase] ligase: birA.
* Biotin sulfoxide => Biotin. Biotin sulfoxide + NADPH + H+ <=> Biotin + NADP+ + H2O (R10127, EC 1.-.-.-). Catalysed by biotin/methionine sulfoxide reductase: bisC (EPYR_03157).

Name of this pathway: Biotin metabolism - Erwinia pyrifoliae DSM 12163
KEGG pathway epr00780
Class: Metabolism > Metabolism of cofactors and vitamins

Biotin (vitamin H or vitamin B7) is the essential cofactor of biotin-dependent carboxylases, such as pyruvate carboxylase and acetyl-CoA carboxylase. Mammals cannot synthesize biotin, while in bacteria, fungi, and plants it is synthesized from pimelate thioester through different pathways. In E. coli and many organisms, pimelate thioester is derived from malonyl-ACP. The pathway starts with the methylation to malonyl-ACP methyl ester, followed by the fatty acid chain elongation cycle to form pimeloyl-ACP methyl ester, which is then demethylated to form pimeloyl-ACP. Pimeloyl-ACP is converted to biotin through the final four steps in the biotin bicyclic ring assembly, which are conserved among biotin-producing organisms. In B. subtilis, biotin is derived from pimeloyl-ACP formed by oxidative cleavage of long-chain acyl-ACPs. Some bacteria synthesize biotin from pimeloyl-CoA derived from pimelate. Biotin is covalently attached to biotin-dependent carboxylase by biotin protein ligase, also known as holocarboxylase synthase in mammals, to form an active holocarboxylase. After degradation of the biotinylated carboxylase into biocytin, it is further degraded by biotinidase to release free biotin, which is recycled in holocarboxylase synthesis. Biotin is catabolized by beta-oxidation of the valeric acid side chain or oxidation of sulfur in the heterocyclic ring.

## Modules complete in this genome
* Biotin biosynthesis, pimeloyl-ACP/CoA => biotin (M00123)
